Organism: Rubripirellula obstinata. Proteins placed by automatic annotation (unreviewed entries).

Sub-pathway: AMP from IMP
Step 1 of 2: adenylosuccinate synthase (EC 6.3.4.4). Genes: purA (LF1_47990, A0A5B1CM18)
  IMP + L-aspartate + GTP = N(6)-(1,2-dicarboxyethyl)-AMP + GDP + phosphate + 2 H(+) [RHEA:15753]
Step 2 of 2: adenylosuccinate lyase (EC 4.3.2.2). Genes: purB (LF1_29130, A0A5B1CLZ9)
  N(6)-(1,2-dicarboxyethyl)-AMP = fumarate + AMP [RHEA:16853]
  (2S)-2-[5-amino-1-(5-phospho-beta-D-ribosyl)imidazole-4-carboxamido]succinate = 5-amino-1-(5-phospho-beta-D-ribosyl)imidazole-4-carboxamide + fumarate [RHEA:23920]

Pathway: AMP biosynthesis via de novo pathway (purine metabolism) in Rubripirellula obstinata.
